Organism: Desulfoplanes formicivorans. Proteins placed by automatic annotation (unreviewed entries).

Sub-pathway: UMP from uracil
Step 1 of 1: uracil phosphoribosyltransferase (EC 2.4.2.9). Genes: upp (DPF_2529, A0A194AL82)
  UMP + diphosphate = 5-phospho-alpha-D-ribose 1-diphosphate + uracil [RHEA:13017]

Pathway: UMP biosynthesis via salvage pathway (pyrimidine metabolism) in Desulfoplanes formicivorans.
